Pathway: Mycolic acid biosynthesis - Deinococcus radiophilus
KEGG pathway drd00074
Organism: Deinococcus radiophilus (Prokaryotes > Bacteria > Deinococcota > Deinococcus)
The steps and any description are KEGG's general ones. This genome's genes are matched to them by orthology.
Class: Metabolism > Lipid metabolism

Reactions:
- Malonyl-CoA + Acyl-carrier protein => Malonyl-[acyl-carrier protein]. Malonyl-CoA + Acyl-carrier protein <=> CoA + Malonyl-[acyl-carrier protein] (R01626, EC 2.3.1.39). Catalysed by [acyl-carrier-protein] S-malonyltransferase: fabD (LMT64_08310).
- Apo-[acyl-carrier protein] => Acyl-carrier protein. CoA + Apo-[acyl-carrier protein] <=> Adenosine 3',5'-bisphosphate + Acyl-carrier protein (R01625, EC 2.7.8.7). Catalysed by holo-[acyl-carrier protein] synthase: LMT64_11470.

Other genes on the map:
- acpP (LMT64_08320): acyl carrier protein [K02078]
